Alpha-ribazole biosynthesis in Rhodospirillum centenum SW

Class: Nucleoside biosynthesis. Proteins placed by automatic annotation (unreviewed entries).

Sub-pathway: alpha-ribazole from 5,6-dimethylbenzimidazole
Step 1 of 2: nicotinate-nucleotide--dimethylbenzimidazole phosphoribosyltransferase (EC 2.4.2.21). Genes: cobT (RC1_2371, B6IPQ5)
  5,6-dimethylbenzimidazole + nicotinate beta-D-ribonucleotide = alpha-ribazole 5'-phosphate + nicotinate + H(+) [RHEA:11196]
